A KEGG organism pathway
Organism: Sphingomonas donggukensis (Prokaryotes > Bacteria > Alphaproteobacteria > Sphingomonas)
Derived from the reference map by orthology, which does not show that the pathway is active here.

[Reactions]
* Acetyl-CoA <=> Acetoacetyl-CoA. 2 Acetyl-CoA <=> CoA + Acetoacetyl-CoA (R00238, EC 2.3.1.9). Catalysed by acetyl-CoA C-acetyltransferase: M9980_01500, M9980_03445.
* Acetoacetate <=> (R)-3-Hydroxybutanoate. (R)-3-Hydroxybutanoate + NAD+ <=> Acetoacetate + NADH + H+ (R01361, EC 1.1.1.30). Catalysed by 3-hydroxybutyrate dehydrogenase: M9980_09595.
* Succinate semialdehyde => Succinate. Succinate semialdehyde + NAD+ + H2O <=> Succinate + NADH + H+ (R00713, EC 1.2.1.16). Catalysed by succinate-semialdehyde dehydrogenase / glutarate-semialdehyde dehydrogenase: M9980_02155.
* Succinate semialdehyde => Succinate. Succinate semialdehyde + NADP+ + H2O <=> Succinate + NADPH + H+ (R00714, EC 1.2.1.16, 1.2.1.79). Catalysed by succinate-semialdehyde dehydrogenase / glutarate-semialdehyde dehydrogenase: M9980_02155.
* Acetoacetate <=> Acetoacetyl-CoA. Succinyl-CoA + Acetoacetate <=> Succinate + Acetoacetyl-CoA (R00410, EC 2.8.3.5). Catalysed by 3-oxoacid CoA-transferase subunit A: M9980_07355; 3-oxoacid CoA-transferase subunit B: M9980_07345.
* Succinate <=> Fumarate. Quinone + Succinate <=> Hydroquinone + Fumarate (R02164, EC 1.3.5.1). Catalysed by succinate dehydrogenase flavoprotein subunit: sdhA (M9980_00435); succinate dehydrogenase iron-sulfur subunit: M9980_00505; succinate dehydrogenase cytochrome b subunit: sdhC (M9980_00445); succinate dehydrogenase membrane anchor subunit: sdhD (M9980_00440).
* Pyruvate => (S)-2-Acetolactate. (S)-2-Acetolactate + CO2 <=> 2 Pyruvate (R00226, EC 2.2.1.6). Catalysed by acetolactate synthase I/II/III large subunit: M9980_03180; acetolactate synthase I/III small subunit: ilvN (M9980_03175).
* Pyruvate => Acetyl-CoA. 2 Reduced ferredoxin + Acetyl-CoA + CO2 + 2 H+ <=> 2 Oxidized ferredoxin + Pyruvate + CoA (R01196, EC 1.2.7.11). Catalysed by 2-oxoglutarate/2-oxoacid ferredoxin oxidoreductase subunit alpha: M9980_06570; 2-oxoglutarate/2-oxoacid ferredoxin oxidoreductase subunit beta: M9980_06565.
* Crotonoyl-CoA <=> (S)-3-Hydroxybutanoyl-CoA. (S)-3-Hydroxybutanoyl-CoA <=> Crotonoyl-CoA + H2O (R03026, EC 4.2.1.17). Catalysed by enoyl-CoA hydratase: M9980_02360.
* (S)-3-Hydroxybutanoyl-CoA <=> Acetoacetyl-CoA. (S)-3-Hydroxybutanoyl-CoA + NAD+ <=> Acetoacetyl-CoA + NADH + H+ (R01975, EC 1.1.1.35). Catalysed by 3-hydroxyacyl-CoA dehydrogenase: M9980_04810.
* (S)-3-Hydroxybutanoyl-CoA <=> Acetoacetyl-CoA. (S)-3-Hydroxybutanoyl-CoA + NADP+ <=> Acetoacetyl-CoA + NADPH + H+ (R01976, EC 1.1.1.157). Catalysed by 3-hydroxybutyryl-CoA dehydrogenase: M9980_10305.
* (R)-3-Hydroxybutanoyl-CoA <=> Acetoacetyl-CoA. (R)-3-Hydroxybutanoyl-CoA + NADP+ <=> Acetoacetyl-CoA + NADPH + H+ (R01977, EC 1.1.1.36). Catalysed by acetoacetyl-CoA reductase: phbB (M9980_12490).
* (R)-3-Hydroxybutanoyl-CoA <=> Poly-beta-hydroxybutyrate. n (R)-3-Hydroxybutanoyl-CoA <=> Poly-beta-hydroxybutyrate + n CoA (R04254, EC 2.3.1.304). Catalysed by poly[(R)-3-hydroxyalkanoate] polymerase subunit PhaC: phaC (M9980_01470), M9980_01505, M9980_02350, M9980_08255.
* Poly-beta-hydroxybutyrate <=> (R)-3-((R)-3-Hydroxybutanoyloxy)butanoate. Poly-beta-hydroxybutyrate + H2O <=> Poly[(R)-3-hydroxybutanoate]x + (R)-3-((R)-3-Hydroxybutanoyloxy)butanoate (R05118, EC 3.1.1.75). Catalysed by poly(3-hydroxybutyrate) depolymerase: phaZ (M9980_01825).

The pathway described above: Butanoate metabolism - Sphingomonas donggukensis
KEGG pathway sdon00650
Class: Metabolism > Carbohydrate metabolism
